Secondary metabolism > phenolics > flavonoid biosynthesis > polyketide/acetate pathway > enoyl-CoA hydratase (ECH)
Solanum lycopersicum, MapMan bin assignment (MapMan store resource 539)

Identifier: 9.2.2.1.1
Parent bin: Secondary metabolism > phenolics > flavonoid biosynthesis > polyketide/acetate pathway

Genes assigned to this bin (7):
Solyc06g054520 Solyc07g044730 LOC101263879 Solyc07g044720 LOC101250524 Solyc07g043717 LOC101250233
